Pathway: O-Antigen nucleotide sugar biosynthesis - Paraclostridium bifermentans
KEGG pathway pbif00541
Organism: Paraclostridium bifermentans (Prokaryotes > Bacteria > Clostridia > Paraclostridium)
Genes are placed on KEGG's reference pathway by orthology. The organism may not use every step.
Only part of this genome's gene assignments is listed here.
Class: Metabolism > Glycan biosynthesis and metabolism

## UDP-GalNAcA biosynthesis, UDP-GlcNAc => UDP-GalNAcA (module M01036, complete in this genome)
1) UDP-N-acetyl-alpha-D-glucosamine => UDP-N-acetyl-2-amino-2-deoxy-D-glucuronate. UDP-N-acetyl-alpha-D-glucosamine + 2 NAD+ + H2O <=> UDP-N-acetyl-2-amino-2-deoxy-D-glucuronate + 2 NADH + 2 H+ (R00421, EC 1.1.1.136). Catalysed by UDP-N-acetyl-D-glucosamine/UDP-N-acetyl-D-galactosamine dehydrogenase: KXZ80_12005, KXZ80_12075.
2) UDP-N-acetyl-2-amino-2-deoxy-D-glucuronate <=> UDP-N-acetyl-D-galactosaminuronic acid (R08706, EC 5.1.3.45). Catalysed by UDP-N-acetylglucosamine/UDP-N-acetyl-alpha-D-glucosaminouronate 4-epimerase: KXZ80_12000.
3) From the substrate of step 1: UDP-N-acetyl-alpha-D-glucosamine <=> UDP-N-acetyl-D-galactosamine (R00418, EC 5.1.3.7). Catalysed by UDP-N-acetylglucosamine/UDP-N-acetyl-alpha-D-glucosaminouronate 4-epimerase: KXZ80_12000.
4) UDP-N-acetyl-D-galactosamine => UDP-N-acetyl-D-galactosaminuronic acid. UDP-N-acetyl-D-galactosamine + 2 NAD+ + H2O <=> UDP-N-acetyl-D-galactosaminuronic acid + 2 NADH + 2 H+ (R06894, EC 1.1.1.-). Catalysed by UDP-N-acetyl-D-glucosamine/UDP-N-acetyl-D-galactosamine dehydrogenase: KXZ80_12005, KXZ80_12075.

## UDP-L-FucNAc biosynthesis, UDP-GlcNAc => UDP-L-FucNAc (module M00923, partly present)
1) UDP-N-acetyl-alpha-D-glucosamine => UDP-2-acetamido-2,6-dideoxy-beta-L-arabino-hexos-4-ulose. UDP-N-acetyl-alpha-D-glucosamine <=> UDP-2-acetamido-2,6-dideoxy-beta-L-arabino-hexos-4-ulose + H2O (R09697, EC 4.2.1.115). Catalysed by UDP-N-acetylglucosamine 4,6-dehydratase: pseB (KXZ80_05450), KXZ80_09585.
2) UDP-2-acetamido-2,6-dideoxy-beta-L-arabino-hexos-4-ulose => UDP-2-acetamido-2,6-dideoxy-beta-L-lyxo-4-hexulose. Reaction R12553.
3) UDP-2-acetamido-2,6-dideoxy-beta-L-lyxo-4-hexulose => UDP-2-acetamido-2,6-dideoxy-beta-L-talose. Reaction R12552.
4) UDP-2-acetamido-2,6-dideoxy-beta-L-talose <=> UDP-N-acetyl-beta-L-fucosamine (R10676, EC 5.1.3.28). Catalysed by UDP-N-acetyl-L-fucosamine synthase: wecB (KXZ80_09590).

## Further reactions
* UDP-glucose => UDP-glucuronate. UDP-glucose + H2O + 2 NAD+ <=> UDP-glucuronate + 2 NADH + 2 H+ (R00286, EC 1.1.1.22). Catalysed by UDPglucose 6-dehydrogenase: KXZ80_12080.
* 2,4-Bis(acetamido)-2,4,6-trideoxy-beta-L-altropyranose => Pseudaminic acid. 2,4-Bis(acetamido)-2,4,6-trideoxy-beta-L-altropyranose + Phosphoenolpyruvate + H2O <=> Pseudaminic acid + Orthophosphate (R09841, EC 2.5.1.97). Catalysed by pseudaminic acid synthase: pseI (KXZ80_05435).
* dTDP-4-dehydro-beta-L-rhamnose => dTDP-L-rhamnose. dTDP-L-rhamnose + NADP+ <=> dTDP-4-dehydro-beta-L-rhamnose + NADPH + H+ (R02777, EC 1.1.1.133). Catalysed by dTDP-4-dehydrorhamnose reductase: KXZ80_09595.
* UDP-2-acetamido-4-dehydro-2,6-dideoxyglucose => UDP-2-acetamido-4-amino-2,4,6-trideoxy-D-galactose. UDP-2-acetamido-4-dehydro-2,6-dideoxyglucose + L-Glutamate <=> UDP-2-acetamido-4-amino-2,4,6-trideoxy-D-galactose + 2-Oxoglutarate (R13442, EC 2.6.1.-). Catalysed by UDP-4-amino-4,6-dideoxy-N-acetyl-beta-L-altrosamine / UDP-2-acetamido-4-dehydro-2,6-dideoxyglucose transaminase: KXZ80_12095.
* UDP-N-acetyl-alpha-D-glucosamine <=> UDP-N-acetyl-D-mannosamine (R00420, EC 5.1.3.14). Catalysed by UDP-N-acetylglucosamine 2-epimerase (non-hydrolysing): wecB (KXZ80_02830), wecB, wecB (KXZ80_13445).
* N-Acetylneuraminate => N-Acetyl-D-mannosamine. N-Acetylneuraminate <=> N-Acetyl-D-mannosamine + Pyruvate (R01811, EC 4.1.3.3). Catalysed by N-acetylneuraminate lyase: KXZ80_14305.
* D-Glucose 1-phosphate <=> UDP-glucose. UTP + D-Glucose 1-phosphate <=> Diphosphate + UDP-glucose (R00289, EC 2.7.7.9). Catalysed by UTP--glucose-1-phosphate uridylyltransferase: galU (KXZ80_11975), galU (KXZ80_12060), galU (KXZ80_13525).
* N-Acetyl-alpha-D-glucosamine 1-phosphate => UDP-N-acetyl-alpha-D-glucosamine. UTP + N-Acetyl-alpha-D-glucosamine 1-phosphate <=> Diphosphate + UDP-N-acetyl-alpha-D-glucosamine (R00416, EC 2.7.7.23). Catalysed by bifunctional UDP-N-acetylglucosamine pyrophosphorylase / glucosamine-1-phosphate N-acetyltransferase: glmU (KXZ80_01025).

## Modules complete in this genome
* UDP-GalNAcA biosynthesis, UDP-GlcNAc => UDP-GalNAcA (M01036)
